One subsystem of Path2Models BMID000000140895, a genome-scale metabolic model of Caldicellulosiruptor kristjanssonii (strain ATCC 700853 / DSM 12137 / I77R1B): 22 reactions and 30 genes.
The model assigns no subsystems; reactions are grouped by the KEGG pathway of their KEGG reaction, so a group may be only a fragment of its pathway. Arrows are two-way because the pipeline did not curate directions.

reaction | equation | compartment | EC | gene rule | PMID
5-phosphoribosylamine:diphosphate phospho-alpha-D-ribosyltransferase (glutamate-amidating) | H2O + L-glutamine zwitterion + 5-phosphoribosyl diphosphate <=> diphosphate(3-) + 5-phosphonato-D-ribosylaminium(1-) + L-glutamate | intracellular | 2.4.2.14 | Calkr_1433 or MetaCyc_GI3P_1458_MONOMER | -
hydrogen-carbonate:L-glutamine amido-ligase (ADP-forming, carbamate-phosphorylating) | H2O + 2 ATP + L-glutamine zwitterion + bicarbonate <=> 2 H(+) + carbamoyl phosphate(2-) + 2 ADP + L-glutamate + phosphate | intracellular | 6.3.5.5 | Calkr_1372 or Calkr_1570 or Calkr_1571 or MetaCyc_GI3P_1397_MONOMER or MetaCyc_GI3P_1604_MONOMER or MetaCyc_GI3P_1605_MONOMER | -
carbamoyl-phosphate:L-aspartate carbamoyltransferase | H(+) + N-carbamoyl-L-aspartate(2-) + phosphate <=> carbamoyl phosphate(2-) + L-aspartate(1-) | intracellular | 2.1.3.2 | Calkr_1369 or MetaCyc_GI3P_1394_MONOMER | -
IMP:L-aspartate ligase (GDP-forming) | H(+) + IMP(2-) + L-aspartate(1-) + GTP <=> 2 H(+) + GDP(2-) + N(6)-(1,2-dicarboxylatoethyl)-AMP(4-) + phosphate | intracellular | 6.3.4.4 | Calkr_2479 or MetaCyc_GI3P_2536_MONOMER | -
N6-(1,2-dicarboxyethyl)AMP AMP-lyase (fumarate-forming) | AMP + fumarate(2-) <=> N(6)-(1,2-dicarboxylatoethyl)-AMP(4-) | intracellular | 4.3.2.2 | Calkr_1110 or MetaCyc_GI3P_1135_MONOMER | -
L-aspartate:L-glutamine amido-ligase (AMP-forming) | H2O + ATP + L-glutamine zwitterion + L-aspartate(1-) <=> H(+) + diphosphate(3-) + AMP + L-asparagine zwitterion + L-glutamate | intracellular | 6.3.5.4 | Calkr_1569 or Calkr_0602 or MetaCyc_GI3P_1603_MONOMER | -
L-aspartate:ammonia ligase (AMP-forming) | H(+) + diphosphate(3-) + AMP + L-asparagine zwitterion <=> NH4(+) + ATP + L-aspartate(1-) | intracellular | 6.3.1.1, 6.3.5.4 | Calkr_1569 or MetaCyc_GI3P_1603_MONOMER | -
L-Aspartic acid:oxygen oxidoreductase (deaminating) | H2O + dioxygen + L-aspartate(1-) <=> NH4(+) + hydrogen peroxide + oxaloacetate | intracellular | 1.4.3.15, 1.4.3.16, 1.4.3.2 | Calkr_1194 | -
L-Aspartate ammonia-lyase | NH4(+) + fumarate(2-) <=> L-aspartate(1-) | intracellular | 3.5.1.38, 4.3.1.1 | Calkr_1839 | -
L-Aspartate:2-oxoglutarate aminotransferase | oxaloacetate + L-glutamate <=> 2-oxoglutarate + L-aspartate(1-) | intracellular | 2.6.1.1 | Calkr_1109 | -
L-Glutamate:NADP+ oxidoreductase (transaminating) | H(+) + 2-oxoglutarate + L-glutamine zwitterion + NADPH <=> NADP(+) + 2 L-glutamate | intracellular | 1.4.1.13 | Calkr_0602 or Calkr_1109 or Calkr_1569 or MetaCyc_GI3P_2460_MONOMER | -
L-glutamate:NAD+ oxidoreductase (transaminating) | H(+) + NADH(2-) + 2-oxoglutarate + L-glutamine zwitterion <=> NAD(+) + 2 L-glutamate | intracellular | 1.4.1.14 | Calkr_0602 or Calkr_1109 or Calkr_1569 | -
L-Glutamate:ammonia ligase (ADP-forming) | H(+) + L-glutamine zwitterion + ADP + phosphate <=> NH4(+) + ATP + L-glutamate | intracellular | 6.3.1.2 | Calkr_0601 or MetaCyc_GI3P_618_MONOMER | -
L-glutamine:D-fructose-6-phosphate isomerase (deaminating) | L-glutamine zwitterion + beta-D-fructofuranose 6-phosphate(2-) <=> 2-ammonio-2-deoxy-D-glucopyranose 6-phosphate(1-) + L-glutamate | intracellular | 2.6.1.16 | Calkr_2351 or MetaCyc_GI3P_2406_MONOMER | -
L-Glutamine amidohydrolase | H2O + L-glutamine zwitterion <=> NH4(+) + L-glutamate | intracellular | 1.4.1.13, 1.4.7.1, 3.5.1.2, 3.5.1.38, 4.3.3.6, 6.3.5.4, 6.3.5.5 | Calkr_0601 or MetaCyc_GI3P_546_MONOMER or MetaCyc_GI3P_1397_MONOMER or MetaCyc_GI3P_1604_MONOMER or MetaCyc_GI3P_1605_MONOMER or MetaCyc_GI3P_1603_MONOMER or MetaCyc_GI3P_2460_MONOMER | -
L-glutamate:NAD+ oxidoreductase (deaminating) | H2O + NAD(+) + L-glutamate <=> H(+) + NADH(2-) + NH4(+) + 2-oxoglutarate | intracellular | 1.4.1.2, 1.4.1.3, 1.4.1.4 | Calkr_0602 or Calkr_1109 | -
L-Glutamate:NADP+ oxidoreductase (deaminating) | H2O + NADP(+) + L-glutamate <=> H(+) + NH4(+) + 2-oxoglutarate + NADPH | intracellular | 1.4.1.13, 1.4.1.2, 1.4.1.3, 1.4.1.4 | Calkr_0602 or Calkr_1109 or MetaCyc_GI3P_2460_MONOMER | -
L-Alanine:2-oxoglutarate aminotransferase | pyruvate + L-glutamate <=> 2-oxoglutarate + L-alanine zwitterion | intracellular | 2.6.1.2 | Calkr_1109 | -
L-Asparagine amidohydrolase | NH4(+) + L-aspartate(1-) <=> L-asparagine zwitterion + H2O | intracellular | 3.5.1.1, 3.5.1.38, 3.5.5.4 | Calkr_1569 | -
Carbon-dioxide:ammonia ligase (ADP-forming,carbamate-phosphorylating) | 3 H(+) + carbamoyl phosphate(2-) + 2 ADP + phosphate <=> CO(2) + NH4(+) + H2O + 2 ATP | intracellular | 6.3.4.16 | MetaCyc_GI3P_1397_MONOMER or MetaCyc_GI3P_1604_MONOMER or MetaCyc_GI3P_1605_MONOMER | -
L-Citrulline:L-aspartate ligase (AMP-forming) | H(+) + diphosphate(3-) + AMP + (N(omega)-L-arginino)succinate(1-) <=> L-citrulline zwitterion + ATP + L-aspartate(1-) | intracellular | 6.3.4.5 | Calkr_1231 or MetaCyc_GI3P_1256_MONOMER | -
2-(Nomega-L-arginino)succinate arginine-lyase (fumarate-forming) | L-argininium(1+) + fumarate(2-) <=> (N(omega)-L-arginino)succinate(1-) | intracellular | 4.3.2.1 | Calkr_1230 or MetaCyc_GI3P_1255_MONOMER | -

Genes: Calkr_1433, MetaCyc_GI3P_1458_MONOMER, Calkr_1110, MetaCyc_GI3P_1135_MONOMER, Calkr_2479, MetaCyc_GI3P_2536_MONOMER, Calkr_1372, Calkr_1570, Calkr_1571, MetaCyc_GI3P_1397_MONOMER, MetaCyc_GI3P_1604_MONOMER, MetaCyc_GI3P_1605_MONOMER, Calkr_1369, MetaCyc_GI3P_1394_MONOMER, Calkr_1569, Calkr_0602, MetaCyc_GI3P_1603_MONOMER, Calkr_1194, Calkr_1109, Calkr_1231, MetaCyc_GI3P_1256_MONOMER, Calkr_1839, Calkr_1230, MetaCyc_GI3P_1255_MONOMER, MetaCyc_GI3P_2460_MONOMER, Calkr_0601, MetaCyc_GI3P_618_MONOMER, Calkr_2351, MetaCyc_GI3P_2406_MONOMER, MetaCyc_GI3P_546_MONOMER

Subsystem: Alanine, aspartate and glutamate metabolism